L-proline biosynthesis in Lotus japonicus

Class: Amino-acid biosynthesis. Proteins placed by automatic annotation (unreviewed entries).

Sub-pathway: L-glutamate 5-semialdehyde from L-ornithine
Step 1 of 1: ornithine aminotransferase (EC 2.6.1.13). Genes: I3T7G2
  a 2-oxocarboxylate + L-ornithine = L-glutamate 5-semialdehyde + an L-alpha-amino acid [RHEA:13877]
